L-alanine degradation via dehydrogenase pathway in Arthrobacter alpinus

Class: Amino-acid degradation. Proteins placed by automatic annotation (unreviewed entries).

Sub-pathway: NH(3) and pyruvate from L-alanine
Step 1 of 1: alanine dehydrogenase (EC 1.4.1.1). Genes: AOC05_14915 (A0A0M4RR94)
  L-alanine + NAD(+) + H2O = pyruvate + NH4(+) + NADH + H(+) [RHEA:18405]
